FXIIa activates plasma kallikrein-kinin system

Organism: Danio rerio
Source: Reactome R-DRE-9970672; GO: plasma kallikrein-kinin cascade (GO:0002353)

Inferred computationally, by protein orthology, from the curated human pathway; names of forms and residue numbers follow that pathway's proteins.

Evidence (PubMed): 35916558, 9294114, 35252738, 3081506, 31218444, 1304876, 35086137, 8662673, 36863563, 24108126, 29237166, 14996700, 33397811, 9427705, 14691562, 26707513, 12944405, 11830581, 29483100, 26565070, 32559765, 3650269, 11733491, 659637, 14691569, 34440682, 27550920, 33307564, 28049643, 291905, 11079780, 31766871, 32824565, 9520414, 21297000, 30394658, 25324000, 7252410, 20634381, 28069606, 37399947, 10596854, 26149053, 29376892, 28993777, 11986212, 37711466, 16113074, 23744584, 34759348, 35669477, 22993391, 9226169, 11204562, 19620781, 11168375, 8710908, 11247797, 8029800, 1527088, 483248, 4239105

Part of: Innate Immune System
Child pathways:
- Regulation of FXIIa and plasma kallikrein activity

Genes (sub-pathways included) (4): a2m3b, a2m3g, a2m3h, ovch1